319707.12 (emmamglass/ProbioticsAndWomensHealth): Nitrotoluene degradation
Organism: Mycolicibacterium aubagnense
4 reactions and 3 genes.
The model file names no subsystems; reactions are grouped by the subsystem or pathway that their identifiers have in BiGG, VMH, KEGG or MetaCyc, so a group may be only a fragment of its pathway.
Identifiers like gom:D7316_01282 are KEGG genes, often of other species, which seem to stand in for this genome's matching genes.

reaction | equation | compartment | EC | gene rule | PMID
rxn07826_c: acetyl-CoA:2,4-diamino-6-nitrotoluene N-acetyltransferase | 2,4-Diamino-6-nitrotoluene + Acetyl-CoA -> 4-Acetamido-2-amino-6-nitrotoluene + CoA | cytosol | 2.3.1.5 | gom:D7316_01282 | -
rxn07804_c: rxn07804 | Trinitrotoluene + 2 NADPH + 2 H+ <-> 4-Hydroxylamino-2,6-dinitrotoluene + H2O + 2 NADP | cytosol | 1.-.-.- | care:LT85_0244 or bmyc:DJ92_609 | -
rxn07807_c: rxn07807 | 2 NADH + 2 H+ + Trinitrotoluene <-> H2O + 2 NAD + 4-Hydroxylamino-2,6-dinitrotoluene | cytosol | 1.-.-.- | care:LT85_0244 or bmyc:DJ92_609 | -
rxn07832_c: rxn07832 | 2 NADH + 2 H+ + Trinitrotoluene <-> 2-Hydroxylamino-4,6-dinitrotoluene + H2O + 2 NAD | cytosol | 1.-.-.- | care:LT85_0244 or bmyc:DJ92_609 | -

Genes: gom:D7316_01282, care:LT85_0244, bmyc:DJ92_609